A KEGG organism pathway
Organism: Candidatus Nitronauta litoralis (Prokaryotes > Bacteria > Nitrospinota > Nitronauta)
Projected from a reference pathway through KEGG orthologs, so not all of it need apply to this organism.

Reactions:
  Pyruvate <=> Acetyl-CoA. 2 Reduced ferredoxin + Acetyl-CoA + CO2 + 2 H+ <=> 2 Oxidized ferredoxin + Pyruvate + CoA (R01196, EC 1.2.7.1). Catalysed by pyruvate ferredoxin oxidoreductase alpha subunit: G3M70_06755, G3M70_07775, G3M70_13170; pyruvate ferredoxin oxidoreductase beta subunit: G3M70_06750, G3M70_07780, G3M70_13165; pyruvate ferredoxin oxidoreductase delta subunit: G3M70_07790; pyruvate ferredoxin oxidoreductase gamma subunit: G3M70_06760, G3M70_07785, G3M70_13160.
  Enzyme N6-(dihydrolipoyl)lysine <=> Enzyme N6-(lipoyl)lysine. Enzyme N6-(dihydrolipoyl)lysine + NAD+ <=> Enzyme N6-(lipoyl)lysine + NADH + H+ (R07618, EC 1.8.1.4). Catalysed by dihydrolipoyl dehydrogenase: lpdA (G3M70_15785), G3M70_16790.
  Pyruvate <=> Phosphoenolpyruvate. ATP + Pyruvate + Orthophosphate <=> AMP + Phosphoenolpyruvate + Diphosphate (R00206, EC 2.7.9.1). Catalysed by pyruvate, orthophosphate dikinase: G3M70_05365.
  Oxaloacetate <=> (S)-Malate. (S)-Malate + NAD+ <=> Oxaloacetate + NADH + H+ (R00342, EC 1.1.1.37). Catalysed by malate dehydrogenase: mdh (G3M70_05835).
  Phosphoenolpyruvate => Pyruvate. ATP + Pyruvate <=> ADP + Phosphoenolpyruvate (R00200, EC 2.7.1.40). Catalysed by pyruvate kinase: pyk (G3M70_04460).
  Acetyl phosphate => Acetate. Acetyl phosphate + H2O <=> Acetate + Orthophosphate (R00317, EC 3.6.1.7). Catalysed by acylphosphatase: G3M70_03620.
  Acetate <=> Acetyl-CoA. ATP + Acetate + CoA <=> ADP + Acetyl-CoA + Orthophosphate (R00229, EC 6.2.1.13). Catalysed by acetate---CoA ligase (ADP-forming): G3M70_06745.
  Acetate <=> Acetyl adenylate. ATP + Acetate <=> Diphosphate + Acetyl adenylate (R00316, EC 6.2.1.1). Catalysed by acetyl-CoA synthetase: acs (G3M70_15850).
  Acetyl adenylate <=> Acetyl-CoA. Acetyl adenylate + CoA <=> AMP + Acetyl-CoA (R00236, EC 6.2.1.1). Catalysed by acetyl-CoA synthetase: acs.
  Acetyl-CoA => Acetoacetyl-CoA. 2 Acetyl-CoA <=> CoA + Acetoacetyl-CoA (R00238, EC 2.3.1.9). Catalysed by acetyl-CoA C-acetyltransferase: G3M70_06850.
  Acetyl-CoA => Malonyl-CoA. ATP + Acetyl-CoA + HCO3- <=> ADP + Orthophosphate + Malonyl-CoA (R00742, EC 6.4.1.2). Catalysed by acetyl-CoA carboxylase carboxyl transferase subunit alpha: G3M70_01315; acetyl-CoA carboxylase carboxyl transferase subunit beta: G3M70_15215.
  Acetyl-CoA => alpha-Isopropylmalate. alpha-Isopropylmalate + CoA <=> Acetyl-CoA + 3-Methyl-2-oxobutanoic acid + H2O (R01213, EC 2.3.3.13). Catalysed by 2-isopropylmalate synthase: G3M70_03895, G3M70_14100.
  (R)-Lactate => Pyruvate. (R)-Lactate + 2 Ferricytochrome c <=> Pyruvate + 2 Ferrocytochrome c + 2 H+ (R00197, EC 1.1.2.4). Catalysed by D-lactate dehydrogenase (cytochrome): G3M70_16270.
  Oxaloacetate <=> Phosphoenolpyruvate. ATP + Oxaloacetate <=> ADP + Phosphoenolpyruvate + CO2 (R00341, EC 4.1.1.49). Catalysed by phosphoenolpyruvate carboxykinase (ATP): pckA (G3M70_08860).
  Phosphoenolpyruvate => Pyruvate. Nucleoside triphosphate + Pyruvate <=> NDP + Phosphoenolpyruvate (R02320, EC 2.7.1.40). Catalysed by pyruvate kinase: pyk.
  Oxaloacetate => Pyruvate. Oxaloacetate + 2 Sodium cation <=> Pyruvate + CO2 + 2 Sodium cation (R12212, EC 7.2.4.2). Catalysed by oxaloacetate decarboxylase (Na+ extruding) subunit alpha: oadA (G3M70_03500); oxaloacetate decarboxylase (Na+ extruding) subunit gamma: G3M70_03510; carboxybiotin decarboxylase: G3M70_03505.
  (S)-Malate <=> Fumarate. (S)-Malate <=> Fumarate + H2O (R01082, EC 4.2.1.2). Catalysed by fumarate hydratase, class II: fumC (G3M70_05670).
  Ethanol <=> Acetaldehyde. Ethanol + NADP+ <=> Acetaldehyde + NADPH + H+ (R00746, EC 1.1.1.2). Catalysed by alcohol dehydrogenase (NADP+): G3M70_04610.
  (R)-S-Lactoylglutathione => (R)-Lactate. (R)-S-Lactoylglutathione + H2O <=> Glutathione + (R)-Lactate (R01736, EC 3.1.2.6). Catalysed by hydroxyacylglutathione hydrolase: G3M70_00425, G3M70_04600, G3M70_10810.

Compounds on the reference map, across all species:
Pyruvate; Acetyl-CoA; Acetate; Oxaloacetate; Succinate; Formate; Thiamin diphosphate; Phosphoenolpyruvate; Malonyl-CoA; Acetaldehyde; Fumarate; (S)-Malate; (S)-Lactate; Acetyl phosphate; (R)-Lactate; Acetoacetyl-CoA; (S)-Lactaldehyde; Ethanol; Methylglyoxal; (R)-Lactaldehyde; (R)-2-Hydroxybutane-1,2,4-tricarboxylate; (R)-2-Ethylmalate; alpha-Isopropylmalate; Acetylenedicarboxylate; (R)-S-Lactoylglutathione; 2-Hydroxyethylenedicarboxylate; 2-(alpha-Hydroxyethyl)thiamine diphosphate; Acetyl adenylate; 2-Propylmalate; Enzyme N6-(lipoyl)lysine; Enzyme N6-(dihydrolipoyl)lysine; [Dihydrolipoyllysine-residue acetyltransferase] S-acetyldihydrolipoyllysine

Name of this pathway: Pyruvate metabolism - Candidatus Nitronauta litoralis
KEGG pathway nli00620
Class: Metabolism > Carbohydrate metabolism

Modules complete in this genome:
  Pyruvate oxidation, pyruvate => acetyl-CoA (M00307)

Related pathways:
  Glycolysis / Gluconeogenesis; Citrate cycle (TCA cycle); Fatty acid biosynthesis; Alanine, aspartate and glutamate metabolism; Glycine, serine and threonine metabolism; Valine, leucine and isoleucine biosynthesis; Lysine biosynthesis; Glyoxylate and dicarboxylate metabolism; Propanoate metabolism; Butanoate metabolism; Nicotinate and nicotinamide metabolism; Biosynthesis of enediyne antibiotics
